Menaquinone biosynthesis in Nocardia neocaledoniensis

Class: Quinol/quinone metabolism. Proteins placed by automatic annotation (unreviewed entries).

Sub-pathway: menaquinol from 1,4-dihydroxy-2-naphthoate
Step 1 of 2: 1,4-dihydroxy-2-naphthoate polyprenyltransferase (EC 2.5.1.74). Genes: menA (DFR69_107292, A0A317NES6)
  an all-trans-polyprenyl diphosphate + 1,4-dihydroxy-2-naphthoate + H(+) = a 2-demethylmenaquinol + CO2 + diphosphate [RHEA:26478]
Step 2 of 2: demethylmenaquinone methyltransferase (EC 2.1.1.163). Genes: menG (DFR69_107309, A0A317NF12)
  a 2-demethylmenaquinol + S-adenosyl-L-methionine = a menaquinol + S-adenosyl-L-homocysteine + H(+) [RHEA:42640]

Not placed at a step:
Member: o-succinylbenzoate synthase (EC 4.2.1.113). Genes: menC (DFR69_104241, A0A317NR06)
  (1R,6R)-6-hydroxy-2-succinyl-cyclohexa-2,4-diene-1-carboxylate = 2-succinylbenzoate + H2O [RHEA:10196]
Member: 2-succinyl-5-enolpyruvyl-6-hydroxy-3-cyclohexene-1-carboxylic-acid synthase (EC 2.2.1.9). Genes: menD (DFR69_107303, A0A317NE69)
  isochorismate + 2-oxoglutarate + H(+) = 5-enolpyruvoyl-6-hydroxy-2-succinyl-cyclohex-3-ene-1-carboxylate + CO2 [RHEA:25593]
Member: 1,4-dihydroxy-2-naphthoyl-CoA synthase (EC 4.1.3.36). Genes: menB (DFR69_107299, A0A317NF05)
  2-succinylbenzoyl-CoA + H(+) = 1,4-dihydroxy-2-naphthoyl-CoA + H2O [RHEA:26562]
